ecYeastGEM_batch (ecModels, model): Reactions with no subsystem (part 5 of 21)
Organism: Saccharomyces cerevisiae S288C
4361 reactions and 1138 genes.

873. phosphatidylglycerol (1-16:0, 2-16:1) [mitochondrial membrane] SLIME rxn
   phosphatidylglycerol (1-16:0, 2-16:1) [mitochondrial membrane] -> 0.720965 phosphatidylglycerol backbone [mitochondrial membrane] + 0.256429 C16:0 chain [cytoplasm] + 0.254413 C16:1 chain [cytoplasm]
   Note: NOTES: pseudo-reaction part of the SLIMEr formalism (PR #112); units in mg/gDWh

874. phosphatidylglycerol transport
   phosphatidylglycerol backbone [mitochondrial membrane] -> phosphatidylglycerol backbone [cytoplasm]
   Note: NOTES: pseudo-reaction part of the SLIMEr formalism (PR #112); units in mg/gDWh

875. phosphatidylglycerol (1-16:1, 2-16:1) [mitochondrial membrane] SLIME rxn
   phosphatidylglycerol (1-16:1, 2-16:1) [mitochondrial membrane] -> 0.71895 phosphatidylglycerol backbone [mitochondrial membrane] + 0.508826 C16:1 chain [cytoplasm]
   Note: NOTES: pseudo-reaction part of the SLIMEr formalism (PR #112); units in mg/gDWh

876. phosphatidylglycerol (1-18:0, 2-16:1) [mitochondrial membrane] SLIME rxn
   phosphatidylglycerol (1-18:0, 2-16:1) [mitochondrial membrane] -> 0.749019 phosphatidylglycerol backbone [mitochondrial membrane] + 0.254413 C16:1 chain [cytoplasm] + 0.284483 C18:0 chain [cytoplasm]
   Note: NOTES: pseudo-reaction part of the SLIMEr formalism (PR #112); units in mg/gDWh

877. phosphatidylglycerol (1-18:1, 2-16:1) [mitochondrial membrane] SLIME rxn
   phosphatidylglycerol (1-18:1, 2-16:1) [mitochondrial membrane] -> 0.747003 phosphatidylglycerol backbone [mitochondrial membrane] + 0.254413 C16:1 chain [cytoplasm] + 0.282467 C18:1 chain [cytoplasm]
   Note: NOTES: pseudo-reaction part of the SLIMEr formalism (PR #112); units in mg/gDWh

878. phosphatidylglycerol (1-16:0, 2-18:1) [mitochondrial membrane] SLIME rxn
   phosphatidylglycerol (1-16:0, 2-18:1) [mitochondrial membrane] -> 0.749019 phosphatidylglycerol backbone [mitochondrial membrane] + 0.256429 C16:0 chain [cytoplasm] + 0.282467 C18:1 chain [cytoplasm]
   Note: NOTES: pseudo-reaction part of the SLIMEr formalism (PR #112); units in mg/gDWh

879. phosphatidylglycerol (1-16:1, 2-18:1) [mitochondrial membrane] SLIME rxn
   phosphatidylglycerol (1-16:1, 2-18:1) [mitochondrial membrane] -> 0.747003 phosphatidylglycerol backbone [mitochondrial membrane] + 0.254413 C16:1 chain [cytoplasm] + 0.282467 C18:1 chain [cytoplasm]
   Note: NOTES: pseudo-reaction part of the SLIMEr formalism (PR #112); units in mg/gDWh

880. cardiolipin (1-16:0, 2-16:1, 3-16:0, 4-16:1) [mitochondrial membrane] SLIME rxn
   cardiolipin (1-16:0, 2-16:1, 3-16:0, 4-16:1) [mitochondrial membrane] -> 1.35185 cardiolipin backbone [mitochondrial membrane] + 0.512858 C16:0 chain [cytoplasm] + 0.508826 C16:1 chain [cytoplasm]
   Note: NOTES: pseudo-reaction part of the SLIMEr formalism (PR #112); units in mg/gDWh

881. cardiolipin transport
   cardiolipin backbone [mitochondrial membrane] -> cardiolipin backbone [cytoplasm]
   Note: NOTES: pseudo-reaction part of the SLIMEr formalism (PR #112); units in mg/gDWh

882. cardiolipin (1-16:0, 2-16:1, 3-16:1, 4-16:1) [mitochondrial membrane] SLIME rxn
   cardiolipin (1-16:0, 2-16:1, 3-16:1, 4-16:1) [mitochondrial membrane] -> 1.34782 cardiolipin backbone [mitochondrial membrane] + 0.256429 C16:0 chain [cytoplasm] + 0.763239 C16:1 chain [cytoplasm]
   Note: NOTES: pseudo-reaction part of the SLIMEr formalism (PR #112); units in mg/gDWh

883. cardiolipin (1-16:0, 2-16:1, 3-18:0, 4-16:1) [mitochondrial membrane] SLIME rxn
   cardiolipin (1-16:0, 2-16:1, 3-18:0, 4-16:1) [mitochondrial membrane] -> 1.37991 cardiolipin backbone [mitochondrial membrane] + 0.256429 C16:0 chain [cytoplasm] + 0.508826 C16:1 chain [cytoplasm] + 0.284483 C18:0 chain [cytoplasm]
   Note: NOTES: pseudo-reaction part of the SLIMEr formalism (PR #112); units in mg/gDWh

884. cardiolipin (1-16:0, 2-16:1, 3-18:1, 4-16:1) [mitochondrial membrane] SLIME rxn
   cardiolipin (1-16:0, 2-16:1, 3-18:1, 4-16:1) [mitochondrial membrane] -> 1.37587 cardiolipin backbone [mitochondrial membrane] + 0.256429 C16:0 chain [cytoplasm] + 0.508826 C16:1 chain [cytoplasm] + 0.282467 C18:1 chain [cytoplasm]
   Note: NOTES: pseudo-reaction part of the SLIMEr formalism (PR #112); units in mg/gDWh

885. cardiolipin (1-16:0, 2-16:1, 3-16:0, 4-18:1) [mitochondrial membrane] SLIME rxn
   cardiolipin (1-16:0, 2-16:1, 3-16:0, 4-18:1) [mitochondrial membrane] -> 1.37991 cardiolipin backbone [mitochondrial membrane] + 0.512858 C16:0 chain [cytoplasm] + 0.254413 C16:1 chain [cytoplasm] + 0.282467 C18:1 chain [cytoplasm]
   Note: NOTES: pseudo-reaction part of the SLIMEr formalism (PR #112); units in mg/gDWh

886. cardiolipin (1-16:0, 2-16:1, 3-16:1, 4-18:1) [mitochondrial membrane] SLIME rxn
   cardiolipin (1-16:0, 2-16:1, 3-16:1, 4-18:1) [mitochondrial membrane] -> 1.37587 cardiolipin backbone [mitochondrial membrane] + 0.256429 C16:0 chain [cytoplasm] + 0.508826 C16:1 chain [cytoplasm] + 0.282467 C18:1 chain [cytoplasm]
   Note: NOTES: pseudo-reaction part of the SLIMEr formalism (PR #112); units in mg/gDWh

887. cardiolipin (1-16:1, 2-16:1, 3-16:0, 4-16:1) [mitochondrial membrane] SLIME rxn
   cardiolipin (1-16:1, 2-16:1, 3-16:0, 4-16:1) [mitochondrial membrane] -> 1.34984 cardiolipin backbone [mitochondrial membrane] + 0.256429 C16:0 chain [cytoplasm] + 0.763239 C16:1 chain [cytoplasm]
   Note: NOTES: pseudo-reaction part of the SLIMEr formalism (PR #112); units in mg/gDWh

888. cardiolipin (1-16:1, 2-16:1, 3-16:1, 4-16:1) [mitochondrial membrane] SLIME rxn
   cardiolipin (1-16:1, 2-16:1, 3-16:1, 4-16:1) [mitochondrial membrane] -> 1.3458 cardiolipin backbone [mitochondrial membrane] + 1.01765 C16:1 chain [cytoplasm]
   Note: NOTES: pseudo-reaction part of the SLIMEr formalism (PR #112); units in mg/gDWh

889. cardiolipin (1-16:1, 2-16:1, 3-18:0, 4-16:1) [mitochondrial membrane] SLIME rxn
   cardiolipin (1-16:1, 2-16:1, 3-18:0, 4-16:1) [mitochondrial membrane] -> 1.37789 cardiolipin backbone [mitochondrial membrane] + 0.763239 C16:1 chain [cytoplasm] + 0.284483 C18:0 chain [cytoplasm]
   Note: NOTES: pseudo-reaction part of the SLIMEr formalism (PR #112); units in mg/gDWh

890. cardiolipin (1-16:1, 2-16:1, 3-18:1, 4-16:1) [mitochondrial membrane] SLIME rxn
   cardiolipin (1-16:1, 2-16:1, 3-18:1, 4-16:1) [mitochondrial membrane] -> 1.37386 cardiolipin backbone [mitochondrial membrane] + 0.763239 C16:1 chain [cytoplasm] + 0.282467 C18:1 chain [cytoplasm]
   Note: NOTES: pseudo-reaction part of the SLIMEr formalism (PR #112); units in mg/gDWh

891. cardiolipin (1-16:1, 2-16:1, 3-16:0, 4-18:1) [mitochondrial membrane] SLIME rxn
   cardiolipin (1-16:1, 2-16:1, 3-16:0, 4-18:1) [mitochondrial membrane] -> 1.37789 cardiolipin backbone [mitochondrial membrane] + 0.256429 C16:0 chain [cytoplasm] + 0.508826 C16:1 chain [cytoplasm] + 0.282467 C18:1 chain [cytoplasm]
   Note: NOTES: pseudo-reaction part of the SLIMEr formalism (PR #112); units in mg/gDWh

892. cardiolipin (1-16:1, 2-16:1, 3-16:1, 4-18:1) [mitochondrial membrane] SLIME rxn
   cardiolipin (1-16:1, 2-16:1, 3-16:1, 4-18:1) [mitochondrial membrane] -> 1.37386 cardiolipin backbone [mitochondrial membrane] + 0.763239 C16:1 chain [cytoplasm] + 0.282467 C18:1 chain [cytoplasm]
   Note: NOTES: pseudo-reaction part of the SLIMEr formalism (PR #112); units in mg/gDWh

893. cardiolipin (1-18:0, 2-16:1, 3-16:0, 4-16:1) [mitochondrial membrane] SLIME rxn
   cardiolipin (1-18:0, 2-16:1, 3-16:0, 4-16:1) [mitochondrial membrane] -> 1.37991 cardiolipin backbone [mitochondrial membrane] + 0.256429 C16:0 chain [cytoplasm] + 0.508826 C16:1 chain [cytoplasm] + 0.284483 C18:0 chain [cytoplasm]
   Note: NOTES: pseudo-reaction part of the SLIMEr formalism (PR #112); units in mg/gDWh

894. cardiolipin (1-18:0, 2-16:1, 3-16:1, 4-16:1) [mitochondrial membrane] SLIME rxn
   cardiolipin (1-18:0, 2-16:1, 3-16:1, 4-16:1) [mitochondrial membrane] -> 1.37587 cardiolipin backbone [mitochondrial membrane] + 0.763239 C16:1 chain [cytoplasm] + 0.284483 C18:0 chain [cytoplasm]
   Note: NOTES: pseudo-reaction part of the SLIMEr formalism (PR #112); units in mg/gDWh

895. cardiolipin (1-18:0, 2-16:1, 3-18:0, 4-16:1) [mitochondrial membrane] SLIME rxn
   cardiolipin (1-18:0, 2-16:1, 3-18:0, 4-16:1) [mitochondrial membrane] -> 1.40796 cardiolipin backbone [mitochondrial membrane] + 0.508826 C16:1 chain [cytoplasm] + 0.568965 C18:0 chain [cytoplasm]
   Note: NOTES: pseudo-reaction part of the SLIMEr formalism (PR #112); units in mg/gDWh

896. cardiolipin (1-18:0, 2-16:1, 3-18:1, 4-16:1) [mitochondrial membrane] SLIME rxn
   cardiolipin (1-18:0, 2-16:1, 3-18:1, 4-16:1) [mitochondrial membrane] -> 1.40393 cardiolipin backbone [mitochondrial membrane] + 0.508826 C16:1 chain [cytoplasm] + 0.284483 C18:0 chain [cytoplasm] + 0.282467 C18:1 chain [cytoplasm]
   Note: NOTES: pseudo-reaction part of the SLIMEr formalism (PR #112); units in mg/gDWh

897. cardiolipin (1-18:0, 2-16:1, 3-16:0, 4-18:1) [mitochondrial membrane] SLIME rxn
   cardiolipin (1-18:0, 2-16:1, 3-16:0, 4-18:1) [mitochondrial membrane] -> 1.40796 cardiolipin backbone [mitochondrial membrane] + 0.256429 C16:0 chain [cytoplasm] + 0.254413 C16:1 chain [cytoplasm] + 0.284483 C18:0 chain [cytoplasm] + 0.282467 C18:1 chain [cytoplasm]
   Note: NOTES: pseudo-reaction part of the SLIMEr formalism (PR #112); units in mg/gDWh

898. cardiolipin (1-18:0, 2-16:1, 3-16:1, 4-18:1) [mitochondrial membrane] SLIME rxn
   cardiolipin (1-18:0, 2-16:1, 3-16:1, 4-18:1) [mitochondrial membrane] -> 1.40393 cardiolipin backbone [mitochondrial membrane] + 0.508826 C16:1 chain [cytoplasm] + 0.284483 C18:0 chain [cytoplasm] + 0.282467 C18:1 chain [cytoplasm]
   Note: NOTES: pseudo-reaction part of the SLIMEr formalism (PR #112); units in mg/gDWh

899. cardiolipin (1-18:1, 2-16:1, 3-16:0, 4-16:1) [mitochondrial membrane] SLIME rxn
   cardiolipin (1-18:1, 2-16:1, 3-16:0, 4-16:1) [mitochondrial membrane] -> 1.37789 cardiolipin backbone [mitochondrial membrane] + 0.256429 C16:0 chain [cytoplasm] + 0.508826 C16:1 chain [cytoplasm] + 0.282467 C18:1 chain [cytoplasm]
   Note: NOTES: pseudo-reaction part of the SLIMEr formalism (PR #112); units in mg/gDWh

900. cardiolipin (1-18:1, 2-16:1, 3-16:1, 4-16:1) [mitochondrial membrane] SLIME rxn
   cardiolipin (1-18:1, 2-16:1, 3-16:1, 4-16:1) [mitochondrial membrane] -> 1.37386 cardiolipin backbone [mitochondrial membrane] + 0.763239 C16:1 chain [cytoplasm] + 0.282467 C18:1 chain [cytoplasm]
   Note: NOTES: pseudo-reaction part of the SLIMEr formalism (PR #112); units in mg/gDWh

901. cardiolipin (1-18:1, 2-16:1, 3-18:0, 4-16:1) [mitochondrial membrane] SLIME rxn
   cardiolipin (1-18:1, 2-16:1, 3-18:0, 4-16:1) [mitochondrial membrane] -> 1.40594 cardiolipin backbone [mitochondrial membrane] + 0.508826 C16:1 chain [cytoplasm] + 0.284483 C18:0 chain [cytoplasm] + 0.282467 C18:1 chain [cytoplasm]
   Note: NOTES: pseudo-reaction part of the SLIMEr formalism (PR #112); units in mg/gDWh

902. cardiolipin (1-18:1, 2-16:1, 3-18:1, 4-16:1) [mitochondrial membrane] SLIME rxn
   cardiolipin (1-18:1, 2-16:1, 3-18:1, 4-16:1) [mitochondrial membrane] -> 1.40191 cardiolipin backbone [mitochondrial membrane] + 0.508826 C16:1 chain [cytoplasm] + 0.564934 C18:1 chain [cytoplasm]
   Note: NOTES: pseudo-reaction part of the SLIMEr formalism (PR #112); units in mg/gDWh

903. cardiolipin (1-18:1, 2-16:1, 3-16:0, 4-18:1) [mitochondrial membrane] SLIME rxn
   cardiolipin (1-18:1, 2-16:1, 3-16:0, 4-18:1) [mitochondrial membrane] -> 1.40594 cardiolipin backbone [mitochondrial membrane] + 0.256429 C16:0 chain [cytoplasm] + 0.254413 C16:1 chain [cytoplasm] + 0.564934 C18:1 chain [cytoplasm]
   Note: NOTES: pseudo-reaction part of the SLIMEr formalism (PR #112); units in mg/gDWh

904. cardiolipin (1-18:1, 2-16:1, 3-16:1, 4-18:1) [mitochondrial membrane] SLIME rxn
   cardiolipin (1-18:1, 2-16:1, 3-16:1, 4-18:1) [mitochondrial membrane] -> 1.40191 cardiolipin backbone [mitochondrial membrane] + 0.508826 C16:1 chain [cytoplasm] + 0.564934 C18:1 chain [cytoplasm]
   Note: NOTES: pseudo-reaction part of the SLIMEr formalism (PR #112); units in mg/gDWh

905. cardiolipin (1-16:0, 2-18:1, 3-16:0, 4-16:1) [mitochondrial membrane] SLIME rxn
   cardiolipin (1-16:0, 2-18:1, 3-16:0, 4-16:1) [mitochondrial membrane] -> 1.37991 cardiolipin backbone [mitochondrial membrane] + 0.512858 C16:0 chain [cytoplasm] + 0.254413 C16:1 chain [cytoplasm] + 0.282467 C18:1 chain [cytoplasm]
   Note: NOTES: pseudo-reaction part of the SLIMEr formalism (PR #112); units in mg/gDWh

906. cardiolipin (1-16:0, 2-18:1, 3-16:1, 4-16:1) [mitochondrial membrane] SLIME rxn
   cardiolipin (1-16:0, 2-18:1, 3-16:1, 4-16:1) [mitochondrial membrane] -> 1.37587 cardiolipin backbone [mitochondrial membrane] + 0.256429 C16:0 chain [cytoplasm] + 0.508826 C16:1 chain [cytoplasm] + 0.282467 C18:1 chain [cytoplasm]
   Note: NOTES: pseudo-reaction part of the SLIMEr formalism (PR #112); units in mg/gDWh

907. cardiolipin (1-16:0, 2-18:1, 3-18:0, 4-16:1) [mitochondrial membrane] SLIME rxn
   cardiolipin (1-16:0, 2-18:1, 3-18:0, 4-16:1) [mitochondrial membrane] -> 1.40796 cardiolipin backbone [mitochondrial membrane] + 0.256429 C16:0 chain [cytoplasm] + 0.254413 C16:1 chain [cytoplasm] + 0.284483 C18:0 chain [cytoplasm] + 0.282467 C18:1 chain [cytoplasm]
   Note: NOTES: pseudo-reaction part of the SLIMEr formalism (PR #112); units in mg/gDWh

908. cardiolipin (1-16:0, 2-18:1, 3-18:1, 4-16:1) [mitochondrial membrane] SLIME rxn
   cardiolipin (1-16:0, 2-18:1, 3-18:1, 4-16:1) [mitochondrial membrane] -> 1.40393 cardiolipin backbone [mitochondrial membrane] + 0.256429 C16:0 chain [cytoplasm] + 0.254413 C16:1 chain [cytoplasm] + 0.564934 C18:1 chain [cytoplasm]
   Note: NOTES: pseudo-reaction part of the SLIMEr formalism (PR #112); units in mg/gDWh

909. cardiolipin (1-16:0, 2-18:1, 3-16:0, 4-18:1) [mitochondrial membrane] SLIME rxn
   cardiolipin (1-16:0, 2-18:1, 3-16:0, 4-18:1) [mitochondrial membrane] -> 1.40796 cardiolipin backbone [mitochondrial membrane] + 0.512858 C16:0 chain [cytoplasm] + 0.564934 C18:1 chain [cytoplasm]
   Note: NOTES: pseudo-reaction part of the SLIMEr formalism (PR #112); units in mg/gDWh

910. cardiolipin (1-16:0, 2-18:1, 3-16:1, 4-18:1) [mitochondrial membrane] SLIME rxn
   cardiolipin (1-16:0, 2-18:1, 3-16:1, 4-18:1) [mitochondrial membrane] -> 1.40393 cardiolipin backbone [mitochondrial membrane] + 0.256429 C16:0 chain [cytoplasm] + 0.254413 C16:1 chain [cytoplasm] + 0.564934 C18:1 chain [cytoplasm]
   Note: NOTES: pseudo-reaction part of the SLIMEr formalism (PR #112); units in mg/gDWh

911. cardiolipin (1-16:1, 2-18:1, 3-16:0, 4-16:1) [mitochondrial membrane] SLIME rxn
   cardiolipin (1-16:1, 2-18:1, 3-16:0, 4-16:1) [mitochondrial membrane] -> 1.37789 cardiolipin backbone [mitochondrial membrane] + 0.256429 C16:0 chain [cytoplasm] + 0.508826 C16:1 chain [cytoplasm] + 0.282467 C18:1 chain [cytoplasm]
   Note: NOTES: pseudo-reaction part of the SLIMEr formalism (PR #112); units in mg/gDWh

912. cardiolipin (1-16:1, 2-18:1, 3-16:1, 4-16:1) [mitochondrial membrane] SLIME rxn
   cardiolipin (1-16:1, 2-18:1, 3-16:1, 4-16:1) [mitochondrial membrane] -> 1.37386 cardiolipin backbone [mitochondrial membrane] + 0.763239 C16:1 chain [cytoplasm] + 0.282467 C18:1 chain [cytoplasm]
   Note: NOTES: pseudo-reaction part of the SLIMEr formalism (PR #112); units in mg/gDWh

913. cardiolipin (1-16:1, 2-18:1, 3-18:0, 4-16:1) [mitochondrial membrane] SLIME rxn
   cardiolipin (1-16:1, 2-18:1, 3-18:0, 4-16:1) [mitochondrial membrane] -> 1.40594 cardiolipin backbone [mitochondrial membrane] + 0.508826 C16:1 chain [cytoplasm] + 0.284483 C18:0 chain [cytoplasm] + 0.282467 C18:1 chain [cytoplasm]
   Note: NOTES: pseudo-reaction part of the SLIMEr formalism (PR #112); units in mg/gDWh

914. cardiolipin (1-16:1, 2-18:1, 3-18:1, 4-16:1) [mitochondrial membrane] SLIME rxn
   cardiolipin (1-16:1, 2-18:1, 3-18:1, 4-16:1) [mitochondrial membrane] -> 1.40191 cardiolipin backbone [mitochondrial membrane] + 0.508826 C16:1 chain [cytoplasm] + 0.564934 C18:1 chain [cytoplasm]
   Note: NOTES: pseudo-reaction part of the SLIMEr formalism (PR #112); units in mg/gDWh

915. cardiolipin (1-16:1, 2-18:1, 3-16:0, 4-18:1) [mitochondrial membrane] SLIME rxn
   cardiolipin (1-16:1, 2-18:1, 3-16:0, 4-18:1) [mitochondrial membrane] -> 1.40594 cardiolipin backbone [mitochondrial membrane] + 0.256429 C16:0 chain [cytoplasm] + 0.254413 C16:1 chain [cytoplasm] + 0.564934 C18:1 chain [cytoplasm]
   Note: NOTES: pseudo-reaction part of the SLIMEr formalism (PR #112); units in mg/gDWh

916. cardiolipin (1-16:1, 2-18:1, 3-16:1, 4-18:1) [mitochondrial membrane] SLIME rxn
   cardiolipin (1-16:1, 2-18:1, 3-16:1, 4-18:1) [mitochondrial membrane] -> 1.40191 cardiolipin backbone [mitochondrial membrane] + 0.508826 C16:1 chain [cytoplasm] + 0.564934 C18:1 chain [cytoplasm]
   Note: NOTES: pseudo-reaction part of the SLIMEr formalism (PR #112); units in mg/gDWh

917. cardiolipin (1-18:1, 2-18:1, 3-16:0, 4-16:1) [mitochondrial membrane] SLIME rxn
   cardiolipin (1-18:1, 2-18:1, 3-16:0, 4-16:1) [mitochondrial membrane] -> 1.40594 cardiolipin backbone [mitochondrial membrane] + 0.256429 C16:0 chain [cytoplasm] + 0.254413 C16:1 chain [cytoplasm] + 0.564934 C18:1 chain [cytoplasm]
   Note: NOTES: pseudo-reaction part of the SLIMEr formalism (PR #112); units in mg/gDWh

918. cardiolipin (1-18:1, 2-18:1, 3-16:1, 4-16:1) [mitochondrial membrane] SLIME rxn
   cardiolipin (1-18:1, 2-18:1, 3-16:1, 4-16:1) [mitochondrial membrane] -> 1.40191 cardiolipin backbone [mitochondrial membrane] + 0.508826 C16:1 chain [cytoplasm] + 0.564934 C18:1 chain [cytoplasm]
   Note: NOTES: pseudo-reaction part of the SLIMEr formalism (PR #112); units in mg/gDWh

919. cardiolipin (1-18:1, 2-18:1, 3-18:0, 4-16:1) [mitochondrial membrane] SLIME rxn
   cardiolipin (1-18:1, 2-18:1, 3-18:0, 4-16:1) [mitochondrial membrane] -> 1.434 cardiolipin backbone [mitochondrial membrane] + 0.254413 C16:1 chain [cytoplasm] + 0.284483 C18:0 chain [cytoplasm] + 0.564934 C18:1 chain [cytoplasm]
   Note: NOTES: pseudo-reaction part of the SLIMEr formalism (PR #112); units in mg/gDWh

920. cardiolipin (1-18:1, 2-18:1, 3-18:1, 4-16:1) [mitochondrial membrane] SLIME rxn
   cardiolipin (1-18:1, 2-18:1, 3-18:1, 4-16:1) [mitochondrial membrane] -> 1.42997 cardiolipin backbone [mitochondrial membrane] + 0.254413 C16:1 chain [cytoplasm] + 0.8474 C18:1 chain [cytoplasm]
   Note: NOTES: pseudo-reaction part of the SLIMEr formalism (PR #112); units in mg/gDWh

921. cardiolipin (1-18:1, 2-18:1, 3-16:0, 4-18:1) [mitochondrial membrane] SLIME rxn
   cardiolipin (1-18:1, 2-18:1, 3-16:0, 4-18:1) [mitochondrial membrane] -> 1.434 cardiolipin backbone [mitochondrial membrane] + 0.256429 C16:0 chain [cytoplasm] + 0.8474 C18:1 chain [cytoplasm]
   Note: NOTES: pseudo-reaction part of the SLIMEr formalism (PR #112); units in mg/gDWh

922. cardiolipin (1-18:1, 2-18:1, 3-16:1, 4-18:1) [mitochondrial membrane] SLIME rxn
   cardiolipin (1-18:1, 2-18:1, 3-16:1, 4-18:1) [mitochondrial membrane] -> 1.42997 cardiolipin backbone [mitochondrial membrane] + 0.254413 C16:1 chain [cytoplasm] + 0.8474 C18:1 chain [cytoplasm]
   Note: NOTES: pseudo-reaction part of the SLIMEr formalism (PR #112); units in mg/gDWh

923. cardiolipin (1-16:0, 2-16:1, 3-18:1, 4-18:1) [mitochondrial membrane] SLIME rxn
   cardiolipin (1-16:0, 2-16:1, 3-18:1, 4-18:1) [mitochondrial membrane] -> 1.40393 cardiolipin backbone [mitochondrial membrane] + 0.256429 C16:0 chain [cytoplasm] + 0.254413 C16:1 chain [cytoplasm] + 0.564934 C18:1 chain [cytoplasm]
   Note: NOTES: pseudo-reaction part of the SLIMEr formalism (PR #112); units in mg/gDWh

924. cardiolipin (1-16:1, 2-16:1, 3-18:1, 4-18:1) [mitochondrial membrane] SLIME rxn
   cardiolipin (1-16:1, 2-16:1, 3-18:1, 4-18:1) [mitochondrial membrane] -> 1.40191 cardiolipin backbone [mitochondrial membrane] + 0.508826 C16:1 chain [cytoplasm] + 0.564934 C18:1 chain [cytoplasm]
   Note: NOTES: pseudo-reaction part of the SLIMEr formalism (PR #112); units in mg/gDWh

925. cardiolipin (1-18:0, 2-16:1, 3-18:1, 4-18:1) [mitochondrial membrane] SLIME rxn
   cardiolipin (1-18:0, 2-16:1, 3-18:1, 4-18:1) [mitochondrial membrane] -> 1.43198 cardiolipin backbone [mitochondrial membrane] + 0.254413 C16:1 chain [cytoplasm] + 0.284483 C18:0 chain [cytoplasm] + 0.564934 C18:1 chain [cytoplasm]
   Note: NOTES: pseudo-reaction part of the SLIMEr formalism (PR #112); units in mg/gDWh

926. cardiolipin (1-18:1, 2-16:1, 3-18:1, 4-18:1) [mitochondrial membrane] SLIME rxn
   cardiolipin (1-18:1, 2-16:1, 3-18:1, 4-18:1) [mitochondrial membrane] -> 1.42997 cardiolipin backbone [mitochondrial membrane] + 0.254413 C16:1 chain [cytoplasm] + 0.8474 C18:1 chain [cytoplasm]
   Note: NOTES: pseudo-reaction part of the SLIMEr formalism (PR #112); units in mg/gDWh

927. cardiolipin (1-16:0, 2-18:1, 3-18:1, 4-18:1) [mitochondrial membrane] SLIME rxn
   cardiolipin (1-16:0, 2-18:1, 3-18:1, 4-18:1) [mitochondrial membrane] -> 1.43198 cardiolipin backbone [mitochondrial membrane] + 0.256429 C16:0 chain [cytoplasm] + 0.8474 C18:1 chain [cytoplasm]
   Note: NOTES: pseudo-reaction part of the SLIMEr formalism (PR #112); units in mg/gDWh

928. cardiolipin (1-16:1, 2-18:1, 3-18:1, 4-18:1) [mitochondrial membrane] SLIME rxn
   cardiolipin (1-16:1, 2-18:1, 3-18:1, 4-18:1) [mitochondrial membrane] -> 1.42997 cardiolipin backbone [mitochondrial membrane] + 0.254413 C16:1 chain [cytoplasm] + 0.8474 C18:1 chain [cytoplasm]
   Note: NOTES: pseudo-reaction part of the SLIMEr formalism (PR #112); units in mg/gDWh

929. Iron sulfur cluster assembly protein 2, mitochondrial (Iron sulfur cluster scaffold protein 2)
   S-sulfanyl-[L-cysteine desulfurase] + [disordered-form [Fe-S] cluster scaffold protein] -> S-sulfanyl-[cysteine desulfurase]-[disordered-form scaffold protein] complex  (mitochondrion)
   Genes: ISU2 or ISU1
   Note: NOTES: added after new annotation (PR #142)

930. Maltodextrin glucosidase (maltotriose), EC 3.2.1.20
   H2O + alpha-maltotriose -> D-glucose + maltose  (extracellular)
   Note: NOTES: added after the Biolog update (PR #149); seed:rxn05746;alpha-maltotriose_C Source

931. maltose transport
   H+ [extracellular] + maltose [extracellular] -> H+ [cytoplasm] + maltose [cytoplasm]
   Genes: MAL31 or MPH2 or MAL11 or MPH3

932. Pyrophosphate transport in via proton symport
   2 H+ [extracellular] + diphosphate [extracellular] -> diphosphate [cytoplasm] + 2 H+ [cytoplasm]
   Note: NOTES: added after the Biolog update (PR #149); seed:rxn11395;diphosphate_P Source

933. AMP transport in/out via proton symport
   H+ [extracellular] + AMP [extracellular] -> AMP [cytoplasm] + H+ [cytoplasm]
   Note: NOTES: added after the Biolog update (PR #149); seed:rxn05497;AMP_P Source

934. CMP transport in/out via proton symport
   H+ [extracellular] + CMP [extracellular] -> CMP [cytoplasm] + H+ [cytoplasm]
   Note: NOTES: added after the Biolog update (PR #149); seed:rxn05525;CMP_P Source

935. Dihydroxy-acid dehydratase, mitochondrial
   3-methyl-2-oxobutanoate + H2O -> 2,3-dihydroxy-3-methylbutanoate  (cytoplasm)
   Note: NOTES: metabolites observed in metabolomics data (PR #156) | MetaNetX ID curated (PR #220) | KEGG ID curated (PR #220)

936. Ketol-acid reductoisomerase, mitochondrial
   H+ + NADPH + 2-acetyllactic acid -> NADP(+) + (R)-2,3-dihydroxy-3-methylbutanoate  (cytoplasm)
   Note: NOTES: metabolites observed in metabolomics data (PR #156) | model.S(2671,3939) curated (PR #222) | model.S(2670,3939) curated (PR #222) | model.S(601,3939) curated (PR #222)

937. a-galactosidase (stachyose), EC 3.2.1.22
   H2O + stachyose -> D-galactose + raffinose  (cytoplasm)
   Note: NOTES: metabolites observed in metabolomics data (PR #156)

938. Probable metabolite transport protein YBR241C
   D-galactose [cytoplasm] -> D-galactose [vacuole]
   Genes: VVS1 or VPS73
   Note: NOTES: added after new annotation (PR #142)

939. Probable metabolite transport protein YBR241C (reversible)
   D-galactose [vacuole] -> D-galactose [cytoplasm]
   Genes: VVS1 or VPS73
   Note: NOTES: added after new annotation (PR #142)

940. phosphate transport
   phosphate [cytoplasm] -> phosphate [Golgi]
   Note: NOTES: added after Gapfilling (PR #185); rhea:32823; unknown transporter

941. UDP transport
   UDP [cytoplasm] -> UDP [Golgi]
   Note: NOTES: added after Gapfilling (PR #185); unknown transporter

942. UDP transport
   UDP [cytoplasm] -> UDP [nucleus]
   Note: NOTES: added after Gapfilling (PR #185); unknown transporter

943. ATP transport, EC 2.7.4.6
   ATP [cytoplasm] + ADP [vacuole] -> ADP [cytoplasm] + ATP [vacuole]
   Note: NOTES: added after Gapfilling (PR #185); rhea:34999; unknown transporter

944. ATP transport, EC 2.7.4.6
   ATP [cytoplasm] + ADP [endoplasmic reticulum membrane] -> ADP [cytoplasm] + ATP [endoplasmic reticulum membrane]
   Note: NOTES: added after Gapfilling (PR #185); rhea:34999; unknown transporter

945. ADP/ATP transporter (reversible)
   ADP [mitochondrion] + ATP [cytoplasm] -> ADP [cytoplasm] + ATP [mitochondrion]
   Genes: PET9 or AAC3 or AAC1

946. ammonia transport (reversible)
   ammonium [cytoplasm] -> ammonium [extracellular]
   Genes: ATO3 or MEP1 or MEP2 or MEP3

947. phosphate transport (reversible)
   H+ [cytoplasm] + phosphate [cytoplasm] -> H+ [extracellular] + phosphate [extracellular]
   Genes: PHO89 or PHO87 or PHO90 or PHO84 or PHO91

948. sodium proton antiporter (reversible)
   H+ [cytoplasm] + sodium [extracellular] -> H+ [extracellular] + sodium [cytoplasm]
   Genes: NHX1 or NHA1

949. water diffusion (reversible)
   H2O [cytoplasm] -> H2O [extracellular]
   Genes: AQY2 or AQY1

950. ADP transport (reversible)
   ADP [nucleus] -> ADP [cytoplasm]

951. ADP transport (reversible)
   ADP [endoplasmic reticulum] -> ADP [cytoplasm]

952. AMP transport (reversible)
   AMP [cytoplasm] -> AMP [nucleus]

953. ATP diffusion (reversible)
   ATP [nucleus] -> ATP [cytoplasm]

954. ATP transport (reversible)
   ATP [endoplasmic reticulum] -> ATP [cytoplasm]

955. CO2 transport (reversible)
   CO2 [endoplasmic reticulum] -> CO2 [cytoplasm]

956. CO2 transport (reversible)
   CO2 [cytoplasm] -> CO2 [nucleus]

957. CO2 transport (reversible)
   CO2 [peroxisome] -> CO2 [cytoplasm]

958. CO2 transport (reversible)
   CO2 [mitochondrion] -> CO2 [cytoplasm]

959. CO2 transport (reversible)
   CO2 [extracellular] -> CO2 [cytoplasm]

960. coenzyme A transport (reversible)
   CoA [endoplasmic reticulum] -> CoA [cytoplasm]

961. coenzyme A transport (reversible)
   CoA [nucleus] -> CoA [cytoplasm]

962. coenzyme A transport (reversible)
   CoA [cytoplasm] -> CoA [peroxisome]

963. diphosphate transport (reversible)
   diphosphate [peroxisome] -> diphosphate [cytoplasm]

964. GDP transport (reversible)
   GDP [cytoplasm] -> GDP [Golgi]

965. GDP transport (reversible)
   GDP [nucleus] -> GDP [cytoplasm]

966. H+ diffusion (reversible)
   H+ [endoplasmic reticulum] -> H+ [cytoplasm]

967. H+ diffusion (reversible)
   H+ [Golgi] -> H+ [cytoplasm]

968. H+ diffusion (reversible)
   H+ [lipid particle] -> H+ [cytoplasm]

969. H+ diffusion (reversible)
   H+ [nucleus] -> H+ [cytoplasm]

970. H+ diffusion (reversible)
   H+ [peroxisome] -> H+ [cytoplasm]

971. H+ diffusion (reversible)
   H+ [vacuole] -> H+ [cytoplasm]

972. hydrogen peroxide transport (reversible)
   hydrogen peroxide [nucleus] -> hydrogen peroxide [cytoplasm]

973. NADPH transport (reversible)
   NADPH [endoplasmic reticulum] -> NADPH [cytoplasm]

974. NH3 transport (reversible)
   ammonium [mitochondrion] -> ammonium [cytoplasm]

975. O2 transport (reversible)
   oxygen [endoplasmic reticulum] -> oxygen [cytoplasm]

976. O2 transport (reversible)
   oxygen [mitochondrion] -> oxygen [cytoplasm]

977. O2 transport (reversible)
   oxygen [cytoplasm] -> oxygen [extracellular]

978. O2 transport (reversible)
   oxygen [peroxisome] -> oxygen [cytoplasm]

979. phosphate transport (reversible)
   phosphate [vacuole] -> phosphate [cytoplasm]
   Genes: PHO91

980. pyrophosphate transport (reversible)
   diphosphate [mitochondrion] -> diphosphate [cytoplasm]

981. water diffusion (reversible)
   H2O [endoplasmic reticulum] -> H2O [cytoplasm]
   Genes: AQY2 or AQY1

982. water diffusion (reversible)
   H2O [Golgi] -> H2O [cytoplasm]

983. water diffusion (reversible)
   H2O [mitochondrion] -> H2O [cytoplasm]

984. water diffusion (reversible)
   H2O [nucleus] -> H2O [cytoplasm]

985. water diffusion (reversible)
   H2O [peroxisome] -> H2O [cytoplasm]

986. water diffusion (reversible)
   H2O [vacuole] -> H2O [cytoplasm]

987. coenzyme A: cytoplasm to LP (reversible)
   CoA [lipid particle] -> CoA [cytoplasm]
   Note: NOTES: MetaNetX ID curated (PR #220)

988. H+ transport, cytoplasm-ER membrane (reversible)
   H+ [endoplasmic reticulum membrane] -> H+ [cytoplasm]

989. H2O transport, cytoplasm-ER membrane (reversible)
   H2O [endoplasmic reticulum membrane] -> H2O [cytoplasm]
   Genes: AQY2 or AQY1

990. CO2 transport, cytoplasm-ER membrane (reversible)
   CO2 [endoplasmic reticulum membrane] -> CO2 [cytoplasm]

991. coenzyme A transport, cytoplasm-ER membrane (reversible)
   CoA [endoplasmic reticulum membrane] -> CoA [cytoplasm]

992. NADPH transport, cytoplasm-ER membrane (reversible)
   NADPH [endoplasmic reticulum membrane] -> NADPH [cytoplasm]

993. O2 transport, cytoplasm-ER membrane (reversible)
   oxygen [endoplasmic reticulum membrane] -> oxygen [cytoplasm]

994. NADH transport, cytoplasm-ER membrane (reversible)
   NADH [endoplasmic reticulum membrane] -> NADH [cytoplasm]

995. NAD transport, cytoplasm-ER membrane (reversible)
   NAD [endoplasmic reticulum membrane] -> NAD [cytoplasm]

996. diphosphate transport, cytoplasm-ER membrane (reversible)
   diphosphate [endoplasmic reticulum membrane] -> diphosphate [cytoplasm]

997. phosphate transport, cytoplasm-ER membrane (reversible)
   phosphate [endoplasmic reticulum membrane] -> phosphate [cytoplasm]

998. CMP transport, cytoplasm-ER membrane (reversible)
   CMP [endoplasmic reticulum membrane] -> CMP [cytoplasm]

999. ATP transport, cytoplasm-ER membrane (reversible)
   ATP [endoplasmic reticulum membrane] -> ATP [cytoplasm]

1000. AMP transport, cytoplasm-ER membrane (reversible)
   AMP [endoplasmic reticulum membrane] -> AMP [cytoplasm]

1001. NADPH transport, cytoplasm-lipid particle (reversible)
   NADPH [lipid particle] -> NADPH [cytoplasm]

1002. ATP transport, cytoplasm-lipid particle (reversible)
   ATP [lipid particle] -> ATP [cytoplasm]

1003. AMP transport, cytoplasm-lipid particle (reversible)
   AMP [lipid particle] -> AMP [cytoplasm]

1004. diphosphate transport, cytoplasm-lipid particle (reversible)
   diphosphate [lipid particle] -> diphosphate [cytoplasm]

1005. H2O transport, cytoplasm-lipid particle (reversible)
   H2O [lipid particle] -> H2O [cytoplasm]

1006. ATP transport, cytoplasm-cell envelope (reversible)
   ATP [cell envelope] -> ATP [cytoplasm]

1007. ADP transport, cytoplasm-cell envelope (reversible)
   ADP [cell envelope] -> ADP [cytoplasm]

1008. H+ transport, cytoplasm-cell envelope (reversible)
   H+ [cell envelope] -> H+ [cytoplasm]

1009. H2O transport, cytoplasm-cell envelope (reversible)
   H2O [cell envelope] -> H2O [cytoplasm]
   Genes: AQY2 or YLL053C or AQY1

1010. phosphate transport, cytoplasm-cell envelope (reversible)
   phosphate [cell envelope] -> phosphate [cytoplasm]
   Genes: PHO87 or PHO90 or PHO84

1011. H2O transport, cytoplasm-vacuolar membrane (reversible)
   H2O [vacuolar membrane] -> H2O [cytoplasm]

1012. phosphate transport, cytoplasm-vacuolar membrane (reversible)
   phosphate [vacuolar membrane] -> phosphate [cytoplasm]
   Genes: PHO91

1013. H+ transport, cytoplasm-vacuolar membrane (reversible)
   H+ [vacuolar membrane] -> H+ [cytoplasm]

1014. ATP transport, cytoplasm-vacuolar membrane (reversible)
   ATP [vacuolar membrane] -> ATP [cytoplasm]

1015. ADP transport, cytoplasm-vacuolar membrane (reversible)
   ADP [vacuolar membrane] -> ADP [cytoplasm]

1016. carbon dioxide transport, cytoplasm-vacuolar membrane (reversible)
   CO2 [vacuolar membrane] -> CO2 [cytoplasm]

1017. H2O transport, cytoplasm-Golgi membrane (reversible)
   H2O [Golgi membrane] -> H2O [cytoplasm]

1018. phosphate transport, cytoplasm-Golgi membrane (reversible)
   phosphate [Golgi membrane] -> phosphate [cytoplasm]

1019. H+ transport, cytoplasm-Golgi membrane (reversible)
   H+ [Golgi membrane] -> H+ [cytoplasm]

1020. carbon dioxide transport, cytoplasm-Golgi membrane (reversible)
   CO2 [Golgi membrane] -> CO2 [cytoplasm]

1021. ATP transport, cytoplasm-Golgi membrane (reversible)
   ATP [Golgi membrane] -> ATP [cytoplasm]

1022. ADP transport, cytoplasm-Golgi membrane (reversible)
   ADP [Golgi membrane] -> ADP [cytoplasm]

1023. H2O transport, cytoplasm-mitochondrial membrane (reversible)
   H2O [mitochondrial membrane] -> H2O [cytoplasm]

1024. carbon dioxide transport, cytoplasm-mitochondrial membrane (reversible)
   CO2 [mitochondrial membrane] -> CO2 [cytoplasm]

1025. coenzyme A transport, mitochondrial membrane-cytoplasm (reversible)
   CoA [cytoplasm] -> CoA [mitochondrial membrane]
   Genes: LEU5

1026. H+ transport, mitochondrion-mitochondrial membrane (reversible)
   H+ [mitochondrial membrane] -> H+ [mitochondrion]

1027. CMP transport, mitochondrion-mitochondrial membrane (reversible)
   CMP [mitochondrial membrane] -> CMP [mitochondrion]
   Genes: RIM2

1028. phosphate transport, mitochondrion-mitochondrial membrane (reversible)
   phosphate [mitochondrial membrane] -> phosphate [mitochondrion]
   Genes: PIC2 or MIR1 or DIC1

1029. diphosphate transport, mitochondrion-mitochondrial membrane (reversible)
   diphosphate [mitochondrial membrane] -> diphosphate [mitochondrion]

1030. Pyrophosphate transport in via proton symport (reversible)
   diphosphate [cytoplasm] + 2 H+ [cytoplasm] -> 2 H+ [extracellular] + diphosphate [extracellular]
   Note: NOTES: added after the Biolog update (PR #149); seed:rxn11395;diphosphate_P Source

1031. AMP transport in/out via proton symport (reversible)
   AMP [cytoplasm] + H+ [cytoplasm] -> H+ [extracellular] + AMP [extracellular]
   Note: NOTES: added after the Biolog update (PR #149); seed:rxn05497;AMP_P Source

1032. CMP transport in/out via proton symport (reversible)
   CMP [cytoplasm] + H+ [cytoplasm] -> H+ [extracellular] + CMP [extracellular]
   Note: NOTES: added after the Biolog update (PR #149); seed:rxn05525;CMP_P Source

1033. phosphate transport (reversible)
   phosphate [Golgi] -> phosphate [cytoplasm]
   Note: NOTES: added after Gapfilling (PR #185); rhea:32823; unknown transporter

1034. UDP transport (reversible)
   UDP [Golgi] -> UDP [cytoplasm]
   Note: NOTES: added after Gapfilling (PR #185); unknown transporter

1035. UDP transport (reversible)
   UDP [nucleus] -> UDP [cytoplasm]
   Note: NOTES: added after Gapfilling (PR #185); unknown transporter

1036. ATP transport (reversible), EC 2.7.4.6
   ADP [cytoplasm] + ATP [vacuole] -> ATP [cytoplasm] + ADP [vacuole]
   Note: NOTES: added after Gapfilling (PR #185); rhea:34999; unknown transporter

1037. ATP transport (reversible), EC 2.7.4.6
   ADP [cytoplasm] + ATP [endoplasmic reticulum membrane] -> ATP [cytoplasm] + ADP [endoplasmic reticulum membrane]
   Note: NOTES: added after Gapfilling (PR #185); rhea:34999; unknown transporter

1038. 4PP-IP5 depyrophosphorylation to IP6 (arm)
   4-diphospho-1D-myo-inositol pentakisphosphate + H2O -> pmet_r_0073  (cytoplasm)
   Genes: VIP1 or DDP1

1039. 4PP-IP5 depyrophosphorylation to IP6 (No1)
   pmet_r_0073 + 7.3099e-06 prot_Q06685 -> H+ + myo-inositol hexakisphosphate + phosphate  (cytoplasm)
   Genes: VIP1

1040. inositol hexakisphosphate transport
   myo-inositol hexakisphosphate [cytoplasm] -> myo-inositol hexakisphosphate [nucleus]

1041. inositol hexakisphosphate transport (reversible)
   myo-inositol hexakisphosphate [nucleus] -> myo-inositol hexakisphosphate [cytoplasm]

1042. myo-inositol phosphate transport via diffusion (extracellular to periplasm) (reversible)
   myo-inositol hexakisphosphate [cytoplasm] -> myo-inositol hexakisphosphate [extracellular]
   Note: NOTES: added after the Biolog update (PR #149); seed:rxn08925;myo-inositol hexakisphosphate_P Source

1043. myo-inositol phosphate transport via diffusion (extracellular to periplasm)
   myo-inositol hexakisphosphate [extracellular] -> myo-inositol hexakisphosphate [cytoplasm]
   Note: NOTES: added after the Biolog update (PR #149); seed:rxn08925;myo-inositol hexakisphosphate_P Source

1044. 4PP-IP5 depyrophosphorylation to IP6 (No2)
   pmet_r_0073 + 0.00034722 prot_Q99321 -> H+ + myo-inositol hexakisphosphate + phosphate  (cytoplasm)
   Genes: DDP1

1045. 6PP-IP5 depyrophosphorylation to IP6 (arm)
   6-diphospho-1D-myo-inositol pentakisphosphate + H2O -> pmet_r_0092  (cytoplasm)
   Genes: VIP1 or DDP1

1046. 6PP-IP5 depyrophosphorylation to IP6 (No1)
   7.3099e-06 prot_Q06685 + pmet_r_0092 -> H+ + myo-inositol hexakisphosphate + phosphate  (cytoplasm)
   Genes: VIP1

1047. 6PP-IP5 depyrophosphorylation to IP6 (No2)
   0.00034722 prot_Q99321 + pmet_r_0092 -> H+ + myo-inositol hexakisphosphate + phosphate  (cytoplasm)
   Genes: DDP1

1048. heme O monooxygenase (arm)
   heme o + NADH + oxygen -> pmet_r_0530  (mitochondrion)
   Genes: COX15 or (ARH1 and YAH1)

1049. heme O monooxygenase (No1)
   pmet_r_0530 [mitochondrion] + 1.0851e-05 prot_P40086 [cytoplasm] -> H2O [mitochondrion] + heme a [mitochondrion] + NAD [mitochondrion]
   Genes: COX15

1050. heme a transport
   heme a [mitochondrion] -> heme a [cytoplasm]

1051. heme a transport (reversible)
   heme a [cytoplasm] -> heme a [mitochondrion]